One carbon pool by folate - Thiobacillus sedimenti
KEGG pathway tsw00670
Organism: Thiobacillus sedimenti (Prokaryotes > Bacteria > Betaproteobacteria > Thiobacillus)
Derived from the reference map by orthology, which does not show that the pathway is active here.
Only part of this genome's gene assignments is listed here.
Class: Metabolism > Metabolism of cofactors and vitamins

C1-unit interconversion, prokaryotes (module M00140, partly present)
(1) Tetrahydrofolate <=> 5,10-Methylenetetrahydrofolate. 5,10-Methylenetetrahydrofolate + Glycine + H2O <=> Tetrahydrofolate + L-Serine (R00945, EC 2.1.2.1). Catalysed by glycine hydroxymethyltransferase: glyA (VA613_11820).
(2) 5,10-Methylenetetrahydrofolate <=> 5,10-Methenyltetrahydrofolate. 5,10-Methylenetetrahydrofolate + NADP+ <=> 5,10-Methenyltetrahydrofolate + NADPH (R01220, EC 1.5.1.5). Catalysed by methylenetetrahydrofolate dehydrogenase (NADP+) / methenyltetrahydrofolate cyclohydrolase: folD (VA613_03770).
(3) 5,10-Methenyltetrahydrofolate <=> 10-Formyltetrahydrofolate. 5,10-Methenyltetrahydrofolate + H2O <=> 10-Formyltetrahydrofolate + H+ (R01655, EC 3.5.4.9). Catalysed by methylenetetrahydrofolate dehydrogenase (NADP+) / methenyltetrahydrofolate cyclohydrolase: folD.
(4) 10-Formyltetrahydrofolate <=> Tetrahydrofolate. Reaction R00943.

Methionine degradation (module M00035, partly present)
(1) L-Methionine => S-Adenosyl-L-methionine. Orthophosphate + Diphosphate + S-Adenosyl-L-methionine <=> ATP + L-Methionine + H2O (R00177, EC 2.5.1.6). Catalysed by S-adenosylmethionine synthetase: metK (VA613_13440).
(2) S-Adenosyl-L-methionine => S-Adenosyl-L-homocysteine. Reaction R04858.
(3) S-Adenosyl-L-homocysteine => L-Homocysteine. S-Adenosyl-L-homocysteine + H2O <=> Adenosine + L-Homocysteine (R00192, EC 3.13.2.1). Catalysed by adenosylhomocysteinase: ahcY (VA613_13435).
(4) L-Serine + L-Homocysteine => L-Cystathionine. Reaction R01290.

Further reactions
5-Methyltetrahydrofolate <=> Tetrahydrofolate. 5-Methyltetrahydrofolate + L-Homocysteine <=> Tetrahydrofolate + L-Methionine (R00946, EC 2.1.1.13). Catalysed by 5-methyltetrahydrofolate--homocysteine methyltransferase: metH (VA613_01420).
Tetrahydrofolate <=> 5,10-Methylenetetrahydrofolate. [Protein]-S8-aminomethyldihydrolipoyllysine + Tetrahydrofolate <=> Dihydrolipoylprotein + 5,10-Methylenetetrahydrofolate + Ammonia (R04125, EC 2.1.2.10). Catalysed by glycine cleavage system T protein (aminomethyltransferase): gcvT (VA613_01070).
5,10-Methylenetetrahydrofolate => 5-Methyltetrahydrofolate. 5-Methyltetrahydrofolate + NAD+ <=> 5,10-Methylenetetrahydrofolate + NADH + H+ (R07168, EC 1.5.1.54). Catalysed by methylenetetrahydrofolate reductase (NADH): metF (VA613_13425).
5,10-Methenyltetrahydrofolate => Folinic acid. Folinic acid <=> 5,10-Methenyltetrahydrofolate + H2O (R02300, EC 2.1.2.10). Catalysed by glycine cleavage system T protein (aminomethyltransferase): gcvT.
5,10-Methenyltetrahydrofolate => Tetrahydrofolate. 5'-Phosphoribosylglycinamide + 5,10-Methenyltetrahydrofolate + H2O <=> 5'-Phosphoribosyl-N-formylglycinamide + Tetrahydrofolate (R04326, EC 2.1.2.2). Catalysed by phosphoribosylglycinamide formyltransferase 1: purN (VA613_14135).
10-Formyltetrahydrofolate => Tetrahydrofolate. 10-Formyltetrahydrofolate + H2O <=> Formate + Tetrahydrofolate (R00944, EC 3.5.1.10). Catalysed by formyltetrahydrofolate deformylase: purU (VA613_10900).
10-Formyltetrahydrofolate <=> Tetrahydrofolate. 10-Formyltetrahydrofolate + 5'-Phosphoribosylglycinamide <=> Tetrahydrofolate + 5'-Phosphoribosyl-N-formylglycinamide (R04325, EC 2.1.2.2). Catalysed by phosphoribosylglycinamide formyltransferase 1: purN.
10-Formyltetrahydrofolate <=> Tetrahydrofolate. 10-Formyltetrahydrofolate + 1-(5'-Phosphoribosyl)-5-amino-4-imidazolecarboxamide <=> Tetrahydrofolate + 1-(5'-Phosphoribosyl)-5-formamido-4-imidazolecarboxamide (R04560, EC 2.1.2.3). Catalysed by phosphoribosylaminoimidazolecarboxamide formyltransferase / IMP cyclohydrolase: purH (VA613_13095).

Other genes on the map
gcvPA (VA613_01060): glycine cleavage system P protein (glycine dehydrogenase) subunit 1 [K00282; EC 1.4.4.2]
gcvH (VA613_01065): glycine cleavage system H protein [K02437]
